Fatty acid beta-oxidation in Acinetobacter apis

Class: Lipid metabolism. Proteins placed by automatic annotation (unreviewed entries).

Member: 3-hydroxyacyl-CoA dehydrogenase (EC 1.1.1.35). Genes: SAMN05444584_1663 (A0A217EGR0)
  a (3S)-3-hydroxyacyl-CoA + NAD(+) = a 3-oxoacyl-CoA + NADH + H(+) [RHEA:22432]
